Organism: Brassica rapa
Source: MapMan bin assignment (PLAZA 5.0)

Subgroup 1 (2):
BraA05t22574Z, BraA03t12875Z

N-acetylglucosamine transferase (1):
BraA01t04529Z

Subgroup 3 (2):
BraA05t23022Z, BraSC132t45512Z

MapMan bin: Protein modification > glycosylation > O-linked glycosylation > serine/threonine O-linked glycosylation
Identifier: 18.1.2.2
Parent bin: Protein modification > glycosylation > O-linked glycosylation
Child terms with annotated genes: Protein modification > glycosylation > O-linked glycosylation > serine/threonine O-linked glycosylation > O-fucosyltransferase (SPY) (2); Protein modification > glycosylation > O-linked glycosylation > serine/threonine O-linked glycosylation > N-acetylglucosamine transferase (SEC) (1); Protein modification > glycosylation > O-linked glycosylation > serine/threonine O-linked glycosylation > O-fucosyltransferase (OFT1) (2)
